Biosynthesis of type II polyketide products - Streptomyces nodosus
KEGG pathway snq01057
Organism: Streptomyces nodosus (Prokaryotes > Bacteria > Actinomycetota > Streptomyces)
Derived from the reference map by orthology, which does not show that the pathway is active here.
Class: Metabolism > Metabolism of terpenoids and polyketides

Reactions
- Pretetramid => 6-Methylpretetramide. S-Adenosyl-L-methionine + Pretetramid <=> S-Adenosyl-L-homocysteine + 6-Methylpretetramide (R09189, EC 2.1.1.-). Catalysed by C-methyltransferase: CP978_15840.
- Tetrangomycin <=> Rabelomycin (R06656). Catalysed by bifunctional oxygenase/reductase: CP978_29725.
- Rabelomycin <=> 11-Deoxylandomycinone (R09346). Catalysed by bifunctional oxygenase/reductase: CP978_29725.
- 7,9,12-Decaketide intermediate 3 <=> UWM6 (R09340). Catalysed by cyclase: CP978_29755.
- UWM6 <=> Rabelomycin (R09341). Catalysed by bifunctional hydroxylase/dehydrase: CP978_29760.
- 2,3-Dehydro-UWM6 <=> Dehydrorabelomycin (R09343). Catalysed by bifunctional hydroxylase/dehydrase: CP978_29760.

Other genes on the map
- CP978_29025: flavin reductase [K21297; EC 1.5.1.36]

Compounds on the reference map, across all species
FMN; Doxorubicin; Reduced FMN; Daunorubicin; Anhydrotetracycline; 5a,11a-Dehydrotetracycline; Tetracycline; Chlortetracycline; Oxytetracycline; 4-Keto-anhydrotetracycline; 4-Hydroxy-6-methylpretetramide; 6-Methylpretetramide; 4-Amino-anhydrotetracycline; Actinorhodin; Granaticin; Tetracenomycin C; Tetracenomycin F2; Tetracenomycin F1; Tetracenomycin D3; Tetracenomycin B3; Tetracenomycin E; Tetracenomycin A2; Tetracenomycin F1 methylester; Decarboxytetracenomycin F1; Tetracenomycin D3 methylester; Tetracenomycin D1; Tetracenomycin B1; Tetracenomycin B2; 8-Demethyltetracenomycin C; Tetracenomycin X; Elloramycin A; 4-Demethylpremithramycinone; Premithramycinone; Premithramycin A1; Premithramycin A2'; Premithramycin A3'; Premithramycin A3; Premithramycin B; Mithramycin; Dehydrorabelomycin; Kinobscurinone; Stealthin C; Prekinamycin; Kinamycin D; Jadomycin B; Tetrangomycin; Tetrangulol; 8-O-Methyltetrangulol; 19-Hydroxytetrangulol; 19-Hydroxy-8-O-methyltetrangulol; PD116740; Rabelomycin; Urdamycinone B; 100-1; Urdamycin B; 104-2; 100-2; 124-1; Urdamycinone F; Urdamycin F; Aquayamycin; Urdamycin A; Urdamycin G; Methyl nogalonate; Nogalonate; Auraviketone; Dihydro-NAME; Auramycinone; 12-Deoxyaklanonic acid; Aklanonate; Methyl aklanonate; Aklaviketone; Aklavinone; epsilon-Rhodomycinone; Rhodomycin D; 10-Carboxy-13-deoxycarminomycin; 13-Deoxycarminomycin; 13-Deoxydaunorubicin; 13-Dihydrodaunorubicin; 13-Dihydrocarminomycin; Carminomycin; (13S)-13-Dihydrodaunorubicin; (S)-DNPA; 6-Deoxydihydrokalafungin; Dihydrokalafungin; Medermycin; Fridamycin E; Nonaketamide monocyclic intermediate; Nonaketamide tricyclic intermediate; Pretetramid; 5a,11a-Dehydrooxytetracycline; 7,9,12-Octaketide intermediate 3; 7,9,12-Decaketide intermediate 3; 7,9,12-Decaketide intermediate 6; 7,12-Decaketide intermediate 1; 9,14-Decaketide intermediate 1; Octaketide bicyclic intermediate; (S)-Chiral alcohol; (R)-Chiral alcohol; (S)-Hemiketal; (R)-Hemiketal; DHKred-OH; Dihydrogranaticin; Dihydrokalafungin dihydroquinone form; Deoxynogalonate; Nogalaviketone; Nogalavinone; 1-OH-Nogalamycinone; Nogalamycin; Aclacinomycin T; Aclacinomycin S; Aclacinomycin N; Aclacinomycin A; Aclacinomycin Y; epsilon-Rhodomycin T; 15-Demethoxy-epsilon-rhodomycin; beta-Rhodomycin; UWM6; 2,3-Dehydro-UWM6; Jadomycin A; C1'-C9-Glycosylated UWM6; 11-Deoxylandomycinone; Landomycin H; Landomycin D; Landomycin E; Decaketide tricyclic intermediate; 3A-Deolivosylpremithramycin B; Mithramycin DK; 8-D-Olivosyl-landomycin; Landomycin A; Landomycin B; Landomycin J; (R)-DNPA; 15-Demethylaclacinomycin T; 8-Demethyl-8-alpha-L-rhamnosyltetracenomycin C; 8-Demethyl-8-(2-O-methyl-alpha-L-rhamnosyl)tetracenomycin C; 8-Demethyl-8-(2,3-di-O-methyl-alpha-L-rhamnosyl)tetracenomycin C; 8-Demethyl-8-(2,3,4-tri-O-methyl-alpha-L-rhamnosyl)tetracenomycin C

Related pathways
- Tetracycline biosynthesis; Biosynthesis of type II polyketide backbone
